Organism: Cardamine hirsuta
Source: MapMan bin assignment (PLAZA 5.0)

Genes assigned to this bin (1):
- CARHR207110

MapMan bin: Protein biosynthesis > ribosome biogenesis > large ribosomal subunit (LSU) > LSU processome > 60S ribosomal subunit cytoplasmic maturation > maturation factor (NSA2)
Identifier: 17.1.2.2.3.3
Parent bin: Protein biosynthesis > ribosome biogenesis > large ribosomal subunit (LSU) > LSU processome > 60S ribosomal subunit cytoplasmic maturation
